# Solute transport > carrier-mediated transport > APC superfamily > proton:urea symporter (DUR)

Organism: Oryza brachyantha
Source: MapMan bin assignment (PLAZA 5.0)

Genes assigned to this bin (1):
- LOC102703338 (urea-proton symporter DUR3)

Identifier: 24.2.3.7
Parent bin: Solute transport > carrier-mediated transport > APC superfamily
